stearate biosynthesis I (animals and fungi) in Heterosigma akashiwo
Subsystem of 16bestgem Heterosigma akashiwo, a genome-scale metabolic model of Heterosigma akashiwo. It holds 4 reactions and 25 genes.

- (3R)-3-hydroxyoctadecanoyl-CoA -> (2E)-octadec-2-enoyl-CoA + H2O in the cytosol. 3-hydroxystearoyl-dehydratase, encoded by H_akashiwo_Contig2325_2_1 and H_akashiwo_Contig267_11_1.
- palmitate + CoA + ATP -> palmitoyl-CoA + diphosphate + AMP in the cytosol. Palmitate:CoA ligase (AMP-forming), encoded by (H_akashiwo_Contig113_11_3) or (H_akashiwo_Contig802_6_7) or (H_akashiwo_Contig472_10_1) or (H_akashiwo_Contig1671_5_1) or (H_akashiwo_Contig2208_5_1 and H_akashiwo_Contig32_87_1) or (H_akashiwo_Contig734_2_1 and H_akashiwo_Contig113_11_3 and H_akashiwo_Contig866_4_1) or (H_akashiwo_Contig743_8_1) or (H_akashiwo_Contig254_29_1) or (H_akashiwo_Contig697_4_1) or (H_akashiwo_Contig3_243_1).
- malonyl-CoA + palmitoyl-CoA + H+ -> 3-oxooctadecanoyl-CoA + CO2 + CoA in the cytosol. rxn07572, encoded by (H_akashiwo_Contig568_4_1) or (H_akashiwo_Contig742_2_1) or (H_akashiwo_Contig31_30_1) or (H_akashiwo_Contig70_32_1) or (H_akashiwo_Contig3667_1_1 and H_akashiwo_Contig568_5_1) or (H_akashiwo_Contig3667_1_1 and H_akashiwo_Contig568_4_1 and H_akashiwo_Contig568_5_1 and H_akashiwo_Contig65_35_1) or (H_akashiwo_Contig248_15_1).
- stearoyl-CoA + H2O -> H+ + stearate + CoA in the cytosol. fatty-acid-CoA thioesterase (octadecanoate), encoded by (H_akashiwo_Contig192_7_1) or (H_akashiwo_Contig2586_4_1) or (H_akashiwo_Contig2695_7_1).